Organism: Streptomyces lasalocidi. Proteins placed by automatic annotation (unreviewed entries).

Other members. Genes: efp (E4U91_06255, A0A4U5WH25)

Pathway: polypeptide chain elongation (protein biosynthesis) in Streptomyces lasalocidi.
